Organism: Mus musculus (translated from human by orthology)
Modification: phosphorylation
Evidence: text mining, prediction, high-throughput screens or automatic expansion of pathway diagrams; not curated as such by hand; the effect may be indirect

Proteins and sites reported downstream:
1. Akt1: Ser473 [BEL-Large-Corpus, REACH; PMID 17721885, 29432553]
2. Akt2: Ser474 [REACH; PMID 27796348]
3. Cdk1: Thr14 [REACH; PMID 20798132]; Tyr15 [REACH; PMID 20798132]
4. Egfr: Tyr1069 [REACH; PMID 18687633]
5. Foxo1: Ser253 [REACH; PMID 18590693]
6. Gsk3b: Ser9 [REACH; PMID 23250356]
7. Ikbkb: Ser181 [RLIMS-P; PMID 18240344]
8. Insr: Ser473 [REACH; PMID 15718410, 25365322]
9. [this protein]: Ser302 [REACH, Sparser; PMID 21145844, 21809331, 25352752, 25566193, 26527864, 26906453, 27514532]; Ser318 [REACH; PMID 26527864]; Tyr608 [REACH; PMID 22241293]; Ser612 [RLIMS-P; PMID 15044323]; Ser632 [REACH, RLIMS-P; PMID 12765939, 19823764, 25566193]; Ser635 [REACH; PMID 25566193]; Ser789 [REACH; PMID 23607966]; Tyr891 [REACH; PMID 23607966]
10. Irs2: Ser520 [REACH; PMID 22912850]; Ser573 [REACH; PMID 22912850]

Upstream protein: Irs1